16bestgem Fragilariopsis cylindrus: anaerobic energy metabolism (invertebrates, cytosol)
Organism: Fragilariopsis cylindrus
7 reactions and 37 genes.

1. alanine aminotransferase (ALANINE-AMINOTRANSFERASE-RXN)
   2-oxoglutarate + L-alanine <-> L-glutamate + pyruvate  (cytosol)
   Genes: (FRACYDRAFT_223701 and FRACYDRAFT_226038 and FRACYDRAFT_179924) or (FRACYDRAFT_179924) or (FRACYDRAFT_223701 and FRACYDRAFT_226038)

2. putative aspartate aminotransferase (ASPAMINOTRANS-RXN)
   L-aspartate + 2-oxoglutarate <-> oxaloacetate + L-glutamate  (cytosol)
   Genes: (FRACYDRAFT_209612 and FRACYDRAFT_170472) or (FRACYDRAFT_209612) or (FRACYDRAFT_179232) or (FRACYDRAFT_238714) or (FRACYDRAFT_170472) or (FRACYDRAFT_191710 and FRACYDRAFT_140996) or (FRACYDRAFT_273803) or (FRACYDRAFT_193396)

3. GTP:oxaloacetate carboxy-lyase (transphosphorylating) (4.1.1.32-RXN)
   oxaloacetate + GTP <-> GDP + CO2 + phosphoenolpyruvate  (cytosol)
   Genes: (FRACYDRAFT_275796) or (FRACYDRAFT_179201) or (FRACYDRAFT_241035 and FRACYDRAFT_259279 and FRACYDRAFT_229638 and FRACYDRAFT_255936)

4. pyruvate kinase (PEPDEPHOS-RXN)
   H+ + phosphoenolpyruvate + ADP -> pyruvate + ATP  (cytosol)
   Genes: (FRACYDRAFT_206063 and FRACYDRAFT_274784) or (FRACYDRAFT_228971 and FRACYDRAFT_225883 and FRACYDRAFT_291567) or (FRACYDRAFT_229379) or (FRACYDRAFT_224993 and FRACYDRAFT_242838) or (FRACYDRAFT_268748 and FRACYDRAFT_182289) or (FRACYDRAFT_260072) or (FRACYDRAFT_224993 and FRACYDRAFT_242838 and FRACYDRAFT_260072) or (FRACYDRAFT_206063) or (FRACYDRAFT_274784) or (FRACYDRAFT_179801)

5. ITP:oxaloacetate carboxy-lyase (transphosphorylating) (RXN-12481)
   oxaloacetate + ITP <-> CO2 + phosphoenolpyruvate + IDP  (cytosol)
   Genes: (FRACYDRAFT_275796) or (FRACYDRAFT_241035 and FRACYDRAFT_259279 and FRACYDRAFT_229638 and FRACYDRAFT_255936) or (FRACYDRAFT_179201)

6. malate dehydrogenase (MALATE-DEH-RXN)
   (S)-malate + NAD+ <-> oxaloacetate + NADH + H+  (cytosol)
   Genes: (FRACYDRAFT_275301 and FRACYDRAFT_287426) or (FRACYDRAFT_195398) or (FRACYDRAFT_239491) or (FRACYDRAFT_291625) or (FRACYDRAFT_287428) or (FRACYDRAFT_245629)

7. L-Alanine racemase (ALARACECAT-RXN)
   L-alanine <-> D-alanine  (cytosol)
   Genes: FRACYDRAFT_158204